Organism: Oryza brachyantha
Source: MapMan bin assignment (PLAZA 5.0)

Genes assigned to this bin (1):
- LOC102708988 (ubiquitin C-terminal hydrolase 22)

MapMan bin: Protein homeostasis > ubiquitin-proteasome system > ubiquitin-fold protein deconjugation > ubiquitin deconjugation > UBP deubiquitinase activities > deubiquitinase (UBP22)
Identifier: 19.2.3.1.1.7
Parent bin: Protein homeostasis > ubiquitin-proteasome system > ubiquitin-fold protein deconjugation > ubiquitin deconjugation > UBP deubiquitinase activities
